Vibrio-natriegens-ATCC_14048-M9 (27410/27410-group-assigment-12): Phosphate and sulfur
Organism: Vibrio natriegens NBRC 15636 = ATCC 14048 = DSM 759
4 reactions and 1 gene.
The model file names no subsystems; reactions are grouped by the subsystem or pathway that their identifiers have in BiGG, VMH, KEGG or MetaCyc, so a group may be only a fragment of its pathway.

- Methanesulfonate + O2 + Flavin mononucleotide reduced => Formaldehyde + FMN + H+ + H2O + Sulfite in the cytosol. FmnRD dependent monooxygenase  methanesulfonate, no gene assigned.
- 4 H+ + 3 NADPH + Sulfite => 3 H2O + Hydrogen sulfide + 3 NADP+ in the cytosol. Sulfite reductase  NADPH2 (EC 1.8.1.2), encoded by WP_020333573.1.
- O2 + Flavin mononucleotide reduced + Hexanesulfonate => FMN + H+ + H2O + Sulfite + Hexanal in the cytosol. FMN dependent monooxygenase  hexanesulfonate, no gene assigned.
- O2 + Taurine + Flavin mononucleotide reduced => FMN + H+ + H2O + Sulfite + Aminoacetaldehyde in the cytosol. FMN dependent monooxygenase  taurine, no gene assigned.